Pathway: Terpenoid backbone biosynthesis - Nitrosococcus wardiae
KEGG pathway nwr00900
Organism: Nitrosococcus wardiae (Prokaryotes > Bacteria > other Gammaproteobacteria > Nitrosococcus)
The steps and any description are KEGG's general ones. This genome's genes are matched to them by orthology.
Class: Metabolism > Metabolism of terpenoids and polyketides

Terpenoids, also known as isoprenoids, are a large class of natural products consisting of isoprene (C5) units. There are two biosynthetic pathways, the mevalonate pathway and the non-mevalonate pathway or the MEP/DOXP pathway, for the terpenoid building blocks: isopentenyl diphosphate (IPP) and dimethylallyl diphosphate (DMAPP). The action of prenyltransferases then generates higher-order building blocks: geranyl diphosphate (GPP), farsenyl diphosphate (FPP), and geranylgeranyl diphosphate (GGPP), which are the precursors of monoterpenoids (C10), sesquiterpenoids (C15), and diterpenoids (C20), respectively. Condensation of these building blocks gives rise to the precursors of sterols (C30) and carotenoids (C40). The MEP/DOXP pathway is absent in higher animals and fungi, but in green plants the MEP/DOXP and mevalonate pathways co-exist in separate cellular compartments. The MEP/DOXP pathway, operating in the plastids, is responsible for the formation of essential oil monoterpenes and linalyl acetate, some sesquiterpenes, diterpenes, and carotenoids and phytol. The mevalonate pathway, operating in the cytosol, gives rise to triterpenes, sterols, and most sesquiterpenes.

[C5 isoprenoid biosynthesis, non-mevalonate pathway (module M00096, partly present)]
Step 1: D-Glyceraldehyde 3-phosphate + Pyruvate <=> 1-Deoxy-D-xylulose 5-phosphate. Pyruvate + D-Glyceraldehyde 3-phosphate <=> 1-Deoxy-D-xylulose 5-phosphate + CO2 (R05636, EC 2.2.1.7). Catalysed by 1-deoxy-D-xylulose-5-phosphate synthase: E3U44_17100.
Step 2: 1-Deoxy-D-xylulose 5-phosphate => 2-C-Methyl-D-erythritol 4-phosphate. 2-C-Methyl-D-erythritol 4-phosphate + NADP+ <=> 1-Deoxy-D-xylulose 5-phosphate + NADPH + H+ (R05688, EC 1.1.1.267). Catalysed by 1-deoxy-D-xylulose-5-phosphate reductoisomerase: E3U44_09535.
Step 3: 2-C-Methyl-D-erythritol 4-phosphate => 4-(Cytidine 5'-diphospho)-2-C-methyl-D-erythritol. 2-C-Methyl-D-erythritol 4-phosphate + CTP <=> 4-(Cytidine 5'-diphospho)-2-C-methyl-D-erythritol + Diphosphate (R05633, EC 2.7.7.60). Catalysed by 2-C-methyl-D-erythritol 4-phosphate cytidylyltransferase: ispD (E3U44_10525).
Step 4: 4-(Cytidine 5'-diphospho)-2-C-methyl-D-erythritol => 2-Phospho-4-(cytidine 5'-diphospho)-2-C-methyl-D-erythritol. 4-(Cytidine 5'-diphospho)-2-C-methyl-D-erythritol + ATP <=> 2-Phospho-4-(cytidine 5'-diphospho)-2-C-methyl-D-erythritol + ADP (R05634, EC 2.7.1.148). Catalysed by 4-diphosphocytidyl-2-C-methyl-D-erythritol kinase: ispE (E3U44_04290).
Step 5: 2-Phospho-4-(cytidine 5'-diphospho)-2-C-methyl-D-erythritol => 2-C-Methyl-D-erythritol 2,4-cyclodiphosphate. 2-Phospho-4-(cytidine 5'-diphospho)-2-C-methyl-D-erythritol <=> 2-C-Methyl-D-erythritol 2,4-cyclodiphosphate + CMP (R05637, EC 4.6.1.12). Catalysed by 2-C-methyl-D-erythritol 2,4-cyclodiphosphate synthase: ispF (E3U44_10530).
Step 6: 2-C-Methyl-D-erythritol 2,4-cyclodiphosphate => 1-Hydroxy-2-methyl-2-butenyl 4-diphosphate. 2-C-Methyl-D-erythritol 2,4-cyclodiphosphate + 2 Reduced ferredoxin <=> 1-Hydroxy-2-methyl-2-butenyl 4-diphosphate + H2O + 2 Oxidized ferredoxin (R08689, EC 1.17.7.1). Catalysed by (E)-4-hydroxy-3-methylbut-2-enyl-diphosphate synthase: E3U44_17135. Alternatively: 1-Hydroxy-2-methyl-2-butenyl 4-diphosphate + H2O + Oxidized flavodoxin <=> 2-C-Methyl-D-erythritol 2,4-cyclodiphosphate + Reduced flavodoxin (R10859, EC 1.17.7.3). Catalysed by (E)-4-hydroxy-3-methylbut-2-enyl-diphosphate synthase: E3U44_17135.
Step 7: 1-Hydroxy-2-methyl-2-butenyl 4-diphosphate => Isopentenyl diphosphate. 1-Hydroxy-2-methyl-2-butenyl 4-diphosphate + 2 Reduced ferredoxin + 2 H+ <=> Isopentenyl diphosphate + 2 Oxidized ferredoxin + H2O (R05884, EC 1.17.7.4). Catalysed by 4-hydroxy-3-methylbut-2-en-1-yl diphosphate reductase: ispH (E3U44_17105).
Step 8: Isopentenyl diphosphate <=> Dimethylallyl diphosphate. Reaction R01123. No gene is listed for this step.

[C10-C20 isoprenoid biosynthesis, bacteria (module M00364, partly present)]
Step 1: Dimethylallyl diphosphate + Isopentenyl diphosphate => Geranyl diphosphate. Dimethylallyl diphosphate + Isopentenyl diphosphate <=> Diphosphate + Geranyl diphosphate (R01658, EC 2.5.1.1). Catalysed by farnesyl diphosphate synthase: ispA (E3U44_11295).
Step 2: Geranyl diphosphate + Isopentenyl diphosphate => trans,trans-Farnesyl diphosphate. Geranyl diphosphate + Isopentenyl diphosphate <=> Diphosphate + trans,trans-Farnesyl diphosphate (R02003, EC 2.5.1.10). Catalysed by farnesyl diphosphate synthase: ispA.
Step 3: trans,trans-Farnesyl diphosphate + Isopentenyl diphosphate => Geranylgeranyl diphosphate. Reaction R02061. No gene is listed for this step.

[Further reactions]
* Acetyl-CoA <=> Acetoacetyl-CoA. 2 Acetyl-CoA <=> CoA + Acetoacetyl-CoA (R00238, EC 2.3.1.9). Catalysed by acetyl-CoA C-acetyltransferase: E3U44_09615, E3U44_09675.
* trans-Anhydromevalonate 5-phosphate => Isopentenyl phosphate. trans-Anhydromevalonate 5-phosphate <=> Isopentenyl phosphate + CO2 (R12895, EC 4.1.1.126). Catalysed by flavin prenyltransferase: E3U44_09035.
* 1-Hydroxy-2-methyl-2-butenyl 4-diphosphate => Dimethylallyl diphosphate. Dimethylallyl diphosphate + 2 Oxidized ferredoxin + H2O <=> 1-Hydroxy-2-methyl-2-butenyl 4-diphosphate + 2 Reduced ferredoxin + 2 H+ (R08210, EC 1.17.7.4). Catalysed by 4-hydroxy-3-methylbut-2-en-1-yl diphosphate reductase: ispH.
* trans,trans-Farnesyl diphosphate => di-trans,poly-cis-Undecaprenyl diphosphate. trans,trans-Farnesyl diphosphate + 8 Isopentenyl diphosphate <=> di-trans,poly-cis-Undecaprenyl diphosphate + 8 Diphosphate (R06447, EC 2.5.1.31). Catalysed by undecaprenyl diphosphate synthase: E3U44_09525.
* trans,trans-Farnesyl diphosphate => all-trans-Octaprenyl diphosphate. trans,trans-Farnesyl diphosphate + 5 Isopentenyl diphosphate <=> all-trans-Octaprenyl diphosphate + 5 Diphosphate (R09248, EC 2.5.1.90). Catalysed by octaprenyl-diphosphate synthase: ispB (E3U44_03710).
* S-Farnesyl protein => Protein C-terminal S-farnesyl-L-cysteine. S-Farnesyl protein + H2O <=> Protein C-terminal S-farnesyl-L-cysteine + Peptide (R09845, EC 3.4.24.84). Catalysed by STE24 endopeptidase: E3U44_07030.

[Compounds on the reference map, across all species]
Pyruvate; Acetyl-CoA; D-Glyceraldehyde 3-phosphate; Isopentenyl diphosphate; Dimethylallyl diphosphate; Acetoacetyl-CoA; Geranyl diphosphate; Geranylgeranyl diphosphate; (S)-3-Hydroxy-3-methylglutaryl-CoA; (R)-Mevalonate; trans,trans-Farnesyl diphosphate; (R)-5-Phosphomevalonate; (2E,6E)-Farnesol; (R)-5-Diphosphomevalonate; all-trans-Hexaprenyl diphosphate; cis-1,4-Polyisoprene; 2-trans,6-trans-Farnesal; all-trans-Nonaprenyl diphosphate; all-trans-Octaprenyl diphosphate; all-trans-Heptaprenyl diphosphate; Protein C-terminal S-farnesyl-L-cysteine; di-trans,poly-cis-Undecaprenyl diphosphate; Protein C-terminal S-farnesyl-L-cysteine methyl ester; Phytyl diphosphate; ditrans,polycis-Polyprenyl diphosphate; Polyprenol; 2-C-Methyl-D-erythritol 4-phosphate; 4-(Cytidine 5'-diphospho)-2-C-methyl-D-erythritol; 2-Phospho-4-(cytidine 5'-diphospho)-2-C-methyl-D-erythritol; 1-Deoxy-D-xylulose 5-phosphate; 2-C-Methyl-D-erythritol 2,4-cyclodiphosphate; 1-Hydroxy-2-methyl-2-butenyl 4-diphosphate; Isoprene; 2-cis,6-trans-Farnesyl diphosphate; all-trans-Decaprenyl diphosphate; trans,octacis-Decaprenyl diphosphate; Farnesylcysteine; 2-cis,6-cis-Farnesyl diphosphate; tritrans,heptacis-Undecaprenyl diphosphate; trans,polycis-Polyprenyl diphosphate; S-Farnesyl protein; trans,trans-Farnesyl phosphate; Isopentenyl phosphate; (R)-Mevalonate 3-phosphate; (R)-Mevalonate 3,5-bisphosphate; trans-Anhydromevalonate 5-phosphate

[Related pathways]
* Glycolysis / Gluconeogenesis; Ubiquinone and other terpenoid-quinone biosynthesis; Cysteine and methionine metabolism; Carotenoid biosynthesis; Sesquiterpenoid and triterpenoid biosynthesis
